A KEGG organism pathway
Organism: Flavobacterium indicum (Prokaryotes > Bacteria > Bacteroidota > Flavobacterium)
Derived from the reference map by orthology, which does not show that the pathway is active here.

## Reaction sequence 1 (genes listed for only part of it)
(1) L-Tyrosine <=> 3-(4-Hydroxyphenyl)pyruvate. L-Tyrosine + 2-Oxoglutarate <=> 3-(4-Hydroxyphenyl)pyruvate + L-Glutamate (R00734, EC 2.6.1.1, 2.6.1.9). Catalysed by aspartate aminotransferase: aspC2 (KQS_08725), aspC1 (KQS_11880); histidinol-phosphate aminotransferase: hisC (KQS_06980).
(2) 3-(4-Hydroxyphenyl)pyruvate => Homogentisate. 3-(4-Hydroxyphenyl)pyruvate + Oxygen <=> Homogentisate + CO2 (R02521, EC 1.13.11.27). Catalysed by 4-hydroxyphenylpyruvate dioxygenase: hppD (KQS_13615).
(3) Homogentisate => 4-Maleylacetoacetate. Homogentisate + Oxygen <=> 4-Maleylacetoacetate (R02519, EC 1.13.11.5). Catalysed by homogentisate 1,2-dioxygenase: hmgA (KQS_13610).
(4) 4-Maleylacetoacetate => 4-Fumarylacetoacetate. Reaction R03181. No gene is listed for this step.
(5) 4-Fumarylacetoacetate => Acetoacetate + Fumarate. Acetoacetate + Fumarate <=> 4-Fumarylacetoacetate + H2O (R01364, EC 3.7.1.2). Catalysed by fumarylacetoacetase: fahA (KQS_05675).

## Further reactions
L-Tyrosine => Tyramine. L-Tyrosine <=> Tyramine + CO2 (R00736, EC 4.1.1.25). Catalysed by tyrosine decarboxylase / aspartate 1-decarboxylase: KQS_13585.
2,5-Dihydroxybenzoate => Maleylpyruvate. 2,5-Dihydroxybenzoate + Oxygen <=> Maleylpyruvate (R02656, EC 1.13.11.4). Catalysed by gentisate 1,2-dioxygenase: KQS_01645.

This pathway is Tyrosine metabolism - Flavobacterium indicum.
KEGG pathway fin00350
Class: Metabolism > Amino acid metabolism
